A KEGG organism pathway
Organism: Acinetobacter dispersus (Prokaryotes > Bacteria > other Gammaproteobacteria > Acinetobacter)
Projected from a reference pathway through KEGG orthologs, so not all of it need apply to this organism.
Only part of this genome's gene assignments is listed here.

[Reaction sequence 1]
1) Acetyl-CoA + Oxaloacetate <=> Citrate. Citrate + CoA <=> Acetyl-CoA + H2O + Oxaloacetate (R00351, EC 2.3.3.1, 2.3.3.5). Catalysed by citrate synthase: gltA (FPL17_18815); 2-methylcitrate synthase: prpC (FPL17_13820).
2) Citrate <=> Isocitrate. Citrate <=> cis-Aconitate + H2O (R01325, EC 4.2.1.3). Catalysed by aconitate hydratase: acnA (FPL17_11385); aconitate hydratase 2 / 2-methylisocitrate dehydratase: FPL17_03570. Then: Isocitrate <=> cis-Aconitate + H2O (R01900, EC 4.2.1.3). Catalysed by aconitate hydratase: acnA; aconitate hydratase 2 / 2-methylisocitrate dehydratase: FPL17_03570. Alternatively: Citrate <=> Isocitrate (R01324, EC 4.2.1.3). Catalysed by aconitate hydratase: acnA; aconitate hydratase 2 / 2-methylisocitrate dehydratase: FPL17_03570.
3) Isocitrate => 2-Oxoglutarate. Isocitrate + NADP+ <=> Oxalosuccinate + NADPH + H+ (R01899, EC 1.1.1.42). Catalysed by isocitrate dehydrogenase: FPL17_00625, FPL17_00640. Then: Oxalosuccinate <=> 2-Oxoglutarate + CO2 (R00268, EC 1.1.1.42). Catalysed by isocitrate dehydrogenase: FPL17_00625, FPL17_00640. Alternatively: Isocitrate + NADP+ <=> 2-Oxoglutarate + CO2 + NADPH + H+ (R00267, EC 1.1.1.42). Catalysed by isocitrate dehydrogenase: FPL17_00625, FPL17_00640.
4) 2-Oxoglutarate + Enzyme N6-(lipoyl)lysine => [Dihydrolipoyllysine-residue succinyltransferase] S-succinyldihydrolipoyllysine. 2-Oxoglutarate + Thiamin diphosphate <=> 3-Carboxy-1-hydroxypropyl-ThPP + CO2 (R00621, EC 1.2.4.2). Catalysed by 2-oxoglutarate dehydrogenase E1 component: FPL17_18845. Then: 3-Carboxy-1-hydroxypropyl-ThPP + Enzyme N6-(lipoyl)lysine <=> [Dihydrolipoyllysine-residue succinyltransferase] S-succinyldihydrolipoyllysine + Thiamin diphosphate (R03316, EC 1.2.4.2). Catalysed by 2-oxoglutarate dehydrogenase E1 component: FPL17_18845. Alternatively: 2-Oxoglutarate + Enzyme N6-(lipoyl)lysine <=> [Dihydrolipoyllysine-residue succinyltransferase] S-succinyldihydrolipoyllysine + CO2 (R01700, EC 1.2.4.2). Catalysed by 2-oxoglutarate dehydrogenase E1 component: FPL17_18845.
5) [Dihydrolipoyllysine-residue succinyltransferase] S-succinyldihydrolipoyllysine <=> Succinyl-CoA + Enzyme N6-(dihydrolipoyl)lysine. Succinyl-CoA + Enzyme N6-(dihydrolipoyl)lysine <=> CoA + [Dihydrolipoyllysine-residue succinyltransferase] S-succinyldihydrolipoyllysine (R02570, EC 2.3.1.61). Catalysed by 2-oxoglutarate dehydrogenase E2 component (dihydrolipoamide succinyltransferase): odhB (FPL17_18850).
6) Enzyme N6-(dihydrolipoyl)lysine <=> Enzyme N6-(lipoyl)lysine. Enzyme N6-(dihydrolipoyl)lysine + NAD+ <=> Enzyme N6-(lipoyl)lysine + NADH + H+ (R07618, EC 1.8.1.4). Catalysed by dihydrolipoyl dehydrogenase: lpdA (FPL17_18855).
7) Succinyl-CoA <=> Succinate. ATP + Succinate + CoA <=> ADP + Orthophosphate + Succinyl-CoA (R00405, EC 6.2.1.5). Catalysed by succinyl-CoA synthetase alpha subunit: sucD (FPL17_18865); succinyl-CoA synthetase beta subunit: sucC (FPL17_18860). Alternatively: Succinyl-CoA + Acetate <=> Acetyl-CoA + Succinate (R10343, EC 2.8.3.18). Catalysed by succinyl-CoA:acetate CoA-transferase: FPL17_15650.
8) Succinate <=> Fumarate. Quinone + Succinate <=> Hydroquinone + Fumarate (R02164, EC 1.3.5.1). Catalysed by succinate dehydrogenase flavoprotein subunit: FPL17_18830; succinate dehydrogenase iron-sulfur subunit: FPL17_18835; succinate dehydrogenase cytochrome b subunit: sdhC (FPL17_18820); succinate dehydrogenase membrane anchor subunit: sdhD (FPL17_18825).
9) Fumarate <=> (S)-Malate. (S)-Malate <=> Fumarate + H2O (R01082, EC 4.2.1.2). Catalysed by fumarate hydratase, class I: FPL17_16910; fumarate hydratase, class II: fumC (FPL17_06140).
10) (S)-Malate => Oxaloacetate. (S)-Malate + NAD+ <=> Oxaloacetate + NADH + H+ (R00342, EC 1.1.1.37). Catalysed by malate dehydrogenase: FPL17_11785. Alternatively: (S)-Malate + Quinone <=> Oxaloacetate + Hydroquinone (R00361, EC 1.1.5.4). Catalysed by malate dehydrogenase (quinone): mqo (FPL17_10740).

[Reaction sequence 2]
1) Pyruvate + Thiamin diphosphate => 2-(alpha-Hydroxyethyl)thiamine diphosphate. Pyruvate + Thiamin diphosphate <=> 2-(alpha-Hydroxyethyl)thiamine diphosphate + CO2 (R00014, EC 1.2.4.1). Catalysed by pyruvate dehydrogenase E1 component: aceE (FPL17_15150).
2) 2-(alpha-Hydroxyethyl)thiamine diphosphate + Enzyme N6-(lipoyl)lysine <=> [Dihydrolipoyllysine-residue acetyltransferase] S-acetyldihydrolipoyllysine + Thiamin diphosphate (R03270, EC 1.2.4.1). Catalysed by pyruvate dehydrogenase E1 component: aceE.
3) [Dihydrolipoyllysine-residue acetyltransferase] S-acetyldihydrolipoyllysine <=> Acetyl-CoA + Enzyme N6-(dihydrolipoyl)lysine. Acetyl-CoA + Enzyme N6-(dihydrolipoyl)lysine <=> CoA + [Dihydrolipoyllysine-residue acetyltransferase] S-acetyldihydrolipoyllysine (R02569, EC 2.3.1.12). Catalysed by pyruvate dehydrogenase E2 component (dihydrolipoyllysine-residue acetyltransferase): FPL17_15155.
- Alternative to steps 1-3: Pyruvate => Acetyl-CoA. Pyruvate + CoA + NAD+ <=> Acetyl-CoA + CO2 + NADH + H+ (R00209, EC 1.2.1.104). Catalysed by pyruvate dehydrogenase E1 component: aceE; dihydrolipoyl dehydrogenase: lpdA; pyruvate dehydrogenase E2 component (dihydrolipoyllysine-residue acetyltransferase): FPL17_15155.
4) Enzyme N6-(dihydrolipoyl)lysine <=> Enzyme N6-(lipoyl)lysine. Reaction R07618 (lpdA), as in step 6 of reaction sequence 1.

[Further reactions]
- Oxaloacetate => Phosphoenolpyruvate. GTP + Oxaloacetate <=> GDP + Phosphoenolpyruvate + CO2 (R00431, EC 4.1.1.32). Catalysed by phosphoenolpyruvate carboxykinase (GTP): FPL17_00420.
- Oxaloacetate => Phosphoenolpyruvate. ITP + Oxaloacetate <=> IDP + Phosphoenolpyruvate + CO2 (R00726, EC 4.1.1.32). Catalysed by phosphoenolpyruvate carboxykinase (GTP): FPL17_00420.

This pathway is Citrate cycle (TCA cycle) - Acinetobacter dispersus.
KEGG pathway ads00020
Class: Metabolism > Carbohydrate metabolism

[Modules complete in this genome]
- Citrate cycle, first carbon oxidation, oxaloacetate => 2-oxoglutarate (M00010)
- Citrate cycle, second carbon oxidation, 2-oxoglutarate => oxaloacetate (M00011)
- Gluconeogenesis, oxaloacetate => fructose-6P (M00003)
- Citrate cycle (TCA cycle, Krebs cycle) (M00009)
- Pyruvate oxidation, pyruvate => acetyl-CoA (M00307)
- Methylcitrate cycle (M00982)
